Organism: Triticum dicoccoides
Source: MapMan bin assignment (PLAZA 5.0)

Deubiquitinase (6):
- LOC119268047 (AMSH-like ubiquitin thioesterase 3)
- LOC119268558 (AMSH-like ubiquitin thioesterase 2)
- LOC119275948 (AMSH-like ubiquitin thioesterase 3)
- LOC119276457 (AMSH-like ubiquitin thioesterase 2)
- LOC119286811 (AMSH-like ubiquitin thioesterase 3)
- LOC119294905 (AMSH-like ubiquitin thioesterase 2)

Deubiquitinase recruiting protein (3):
- TRIDC1AG025150
- TRIDC1AG026670
- TRIDC1BG030190

MapMan bin: Vesicle trafficking > endocytic trafficking > ubiquitylated cargo adaptation > cargo deubiquitination
Identifier: 22.4.3.2
Parent bin: Vesicle trafficking > endocytic trafficking > ubiquitylated cargo adaptation
Child terms with annotated genes: Vesicle trafficking > endocytic trafficking > ubiquitylated cargo adaptation > cargo deubiquitination > deubiquitinase (AMSH) (6); Vesicle trafficking > endocytic trafficking > ubiquitylated cargo adaptation > cargo deubiquitination > deubiquitinase recruiting protein (BRO1) (3)
